# Arginine biosynthesis - Thermococcus barossii
KEGG pathway tbs00220
Organism: Thermococcus barossii (Prokaryotes > Archaea > Methanobacteriota > Thermococcus)
The steps and any description are KEGG's general ones. This genome's genes are matched to them by orthology.
Class: Metabolism > Amino acid metabolism

## Reactions
N-Acetyl-L-citrulline => L-Citrulline. N-Acetyl-L-citrulline + H2O <=> Acetate + L-Citrulline (R09107, EC 3.5.1.16). Catalysed by acetylornithine deacetylase: A3L01_05370.
Ammonia => L-Glutamine. ATP + L-Glutamate + Ammonia <=> ADP + Orthophosphate + L-Glutamine (R00253, EC 6.3.1.2). Catalysed by glutamine synthetase: A3L01_09950.
Carbamoyl phosphate => L-Citrulline. Carbamoyl phosphate + L-Ornithine <=> Orthophosphate + L-Citrulline (R01398, EC 2.1.3.3). Catalysed by ornithine carbamoyltransferase: A3L01_02880.
N-Acetylornithine => L-Ornithine. N-Acetylornithine + H2O <=> Acetate + L-Ornithine (R00669, EC 3.5.1.16). Catalysed by acetylornithine deacetylase: A3L01_05370.
L-Glutamate <=> Ammonia. L-Glutamate + NAD+ + H2O <=> 2-Oxoglutarate + Ammonia + NADH + H+ (R00243, EC 1.4.1.3). Catalysed by glutamate dehydrogenase (NAD(P)+): A3L01_01535.
Ammonia <=> Carbamoyl phosphate. ATP + Ammonia + HCO3- <=> ADP + Carbamoyl phosphate + H2O (R00150, EC 2.7.2.2). Catalysed by carbamate kinase: A3L01_08365.
L-Glutamate <=> Ammonia. L-Glutamate + NADP+ + H2O <=> 2-Oxoglutarate + Ammonia + NADPH + H+ (R00248, EC 1.4.1.3). Catalysed by glutamate dehydrogenase (NAD(P)+): A3L01_01535.
L-Glutamine => Ammonia. L-Glutamine + H2O <=> L-Glutamate + Ammonia (R00256, EC 3.5.1.2). Catalysed by phosphoribosylformylglycinamidine synthase subunit PurQ / glutaminase: A3L01_00120.
2-Oxoglutarate => L-Glutamate. L-Alanine + 2-Oxoglutarate <=> Pyruvate + L-Glutamate (R00258, EC 2.6.1.2). Catalysed by alanine-synthesizing transaminase: A3L01_01895.
2-Oxoglutarate => L-Glutamate. L-Aspartate + 2-Oxoglutarate <=> Oxaloacetate + L-Glutamate (R00355, EC 2.6.1.1). Catalysed by aspartate aminotransferase: A3L01_06925.

## Compounds on the reference map, across all species
CO2; Ammonia; L-Glutamate; 2-Oxoglutarate; L-Aspartate; L-Arginine; L-Glutamine; L-Ornithine; Urea; Fumarate; Carbamoyl phosphate; L-Citrulline; N-Acetylornithine; N-Acetyl-L-glutamate; Urea-1-carboxylate; N-Acetyl-L-glutamate 5-semialdehyde; N-(L-Arginino)succinate; N-Acetyl-L-glutamate 5-phosphate; N-Acetyl-L-citrulline; LysW-L-glutamate; LysW-L-glutamyl 5-phosphate; LysW-L-glutamate 5-semialdehyde; LysW-L-ornithine

## Related pathways
Citrate cycle (TCA cycle); Pyrimidine metabolism; Alanine, aspartate and glutamate metabolism; Arginine and proline metabolism; D-Amino acid metabolism; Nitrogen metabolism
